Organism: Polynucleobacter aenigmaticus. Proteins placed by automatic annotation (unreviewed entries).

Sub-pathway: (S)-malate from isocitrate
Step 2 of 2: malate synthase (EC 2.3.3.9). Genes: glcB (CBI30_05935, A0A254Q243)
  glyoxylate + acetyl-CoA + H2O = (S)-malate + CoA + H(+) [RHEA:18181]

Pathway: glyoxylate cycle (carbohydrate metabolism) in Polynucleobacter aenigmaticus.
